MapMan bin: Lipid metabolism > sphingolipid metabolism > sphingolipid transport > sphingosine transfer protein (ACD11)
Species: Marchantia polymorpha
Database: MapMan bin assignment (MapMan store resource 538)
Identifier: 5.4.4.1
Parent bin: Lipid metabolism > sphingolipid metabolism > sphingolipid transport

Genes assigned to this bin (1):
- mapoly0002s0185
